# Streptomycin biosynthesis - Thermococcus profundus
KEGG pathway tprf00521
Organism: Thermococcus profundus (Prokaryotes > Archaea > Methanobacteriota > Thermococcus)
Genes are placed on KEGG's reference pathway by orthology. The organism may not use every step.
Class: Metabolism > Biosynthesis of other secondary metabolites

[dTDP-L-Rha biosynthesis, Glc-1P => dTDP-L-Rha (module M00793, complete in this genome)]
1. D-Glucose 1-phosphate => dTDP-glucose. dTTP + D-Glucose 1-phosphate <=> Diphosphate + dTDP-glucose (R02328, EC 2.7.7.24). Catalysed by glucose-1-phosphate thymidylyltransferase: A3L09_10080, A3L09_01835; UDP-N-acetylglucosamine diphosphorylase / glucose-1-phosphate thymidylyltransferase / UDP-N-acetylgalactosamine diphosphorylase / glucosamine-1-phosphate N-acetyltransferase / galactosamine-1-phosphate N-acetyltransferase: A3L09_08885.
2. dTDP-glucose => dTDP-4-oxo-6-deoxy-D-glucose. dTDP-glucose <=> dTDP-4-oxo-6-deoxy-D-glucose + H2O (R06513, EC 4.2.1.46). Catalysed by dTDP-glucose 4,6-dehydratase: A3L09_10085.
3. dTDP-4-oxo-6-deoxy-D-glucose <=> dTDP-4-dehydro-beta-L-rhamnose (R06514, EC 5.1.3.13). Catalysed by dTDP-4-dehydrorhamnose 3,5-epimerase: A3L09_10090.
4. dTDP-4-dehydro-beta-L-rhamnose => dTDP-L-rhamnose. dTDP-L-rhamnose + NADP+ <=> dTDP-4-dehydro-beta-L-rhamnose + NADPH + H+ (R02777, EC 1.1.1.133). Catalysed by dTDP-4-dehydrorhamnose reductase: A3L09_10095.

[Further reactions]
- D-Glucose 1-phosphate <=> D-Glucose 6-phosphate (R08639, EC 5.4.2.2). Catalysed by phosphomannomutase / phosphoglucomutase: A3L09_08750.
- D-Glucose 6-phosphate <=> 1D-myo-Inositol 3-phosphate (R07324, EC 5.5.1.4). Catalysed by myo-inositol-1-phosphate synthase: A3L09_03240.
- 1D-myo-Inositol 3-phosphate => myo-Inositol. 1D-myo-Inositol 3-phosphate + H2O <=> myo-Inositol + Orthophosphate (R01187, EC 3.1.3.25). Catalysed by myo-inositol-1(or 4)-monophosphatase: A3L09_06785.

[Modules complete in this genome]
- dTDP-L-Rha biosynthesis, Glc-1P => dTDP-L-Rha (M00793)
